MapMan bin: Protein homeostasis > protein storage > seed storage protein activities > 11S globulin family > globulin seed storage protein
Species: Zea mays
Database: MapMan bin assignment (MapMan store resource 537)
Identifier: 19.5.1.3.2
Parent bin: Protein homeostasis > protein storage > seed storage protein activities > 11S globulin family

Genes assigned to this bin (4):
- LOC541929 (legumin-like protein)
- LOC542653 (RmlC-like cupins superfamily protein)
- LOC100283693 (legumin-like protein)
- LOC542101 (legumin-like protein)
